D-alanine biosynthesis in Photobacterium indicum

Class: Amino-acid biosynthesis. Proteins placed by automatic annotation (unreviewed entries).

Sub-pathway: D-alanine from L-alanine
Step 1 of 1: alanine racemase (EC 5.1.1.1). Genes: alr (C9J47_26270, A0A2T3L173)
  L-alanine = D-alanine [RHEA:20249]
